Organism: Dialister hominis. Proteins placed by automatic annotation (unreviewed entries).

Sub-pathway: L-homoserine from L-aspartate
Step 1 of 3: aspartate kinase (EC 2.7.2.4). Genes: Dia5BBH33_09930 (A0A8D5A166)
  L-aspartate + ATP = 4-phospho-L-aspartate + ADP [RHEA:23776]
Step 2 of 3: aspartate-semialdehyde dehydrogenase (EC 1.2.1.11). Genes: asd (Dia5BBH33_09320, A0A8E3ZJL8)
  L-aspartate 4-semialdehyde + phosphate + NADP(+) = 4-phospho-L-aspartate + NADPH + H(+) [RHEA:24284]
Step 3 of 3: homoserine dehydrogenase (EC 1.1.1.3). Genes: Dia5BBH33_09660 (A0A8D5A5Q9)
  L-homoserine + NADP(+) = L-aspartate 4-semialdehyde + NADPH + H(+) [RHEA:15761]

Sub-pathway: L-methionine from L-homocysteine (MetH route)
Step 1 of 1: methionine synthase (EC 2.1.1.13). Genes: metH (Dia5BBH33_11500, A0A8D4UUH6)
  (6S)-5-methyl-5,6,7,8-tetrahydrofolate + L-homocysteine = (6S)-5,6,7,8-tetrahydrofolate + L-methionine [RHEA:11172]

Pathway: L-methionine biosynthesis via de novo pathway (amino-acid biosynthesis) in Dialister hominis.
